Glycolysis / Gluconeogenesis in Collinsella phocaeensis Marseille P3245
Subsystem of EMBL GEMs Collinsella phocaeensis Marseille P3245, a genome-scale metabolic model of Collinsella phocaeensis Marseille P3245. It holds 20 reactions and 26 genes.
The model file names no subsystems; reactions are grouped by the subsystem or pathway that their identifiers have in BiGG, VMH, KEGG or MetaCyc, so a group may be only a fragment of its pathway.

1. Alcohol dehydrogenase (ethanol, NADP) (ALCD2y), EC 1.1.1.1, 1.1.1.184, 1.1.1.2
   Ethanol + Nicotinamide adenine dinucleotide phosphate ⇌ Acetaldehyde + H+ + Nicotinamide adenine dinucleotide phosphate - reduced  (cytosol)
   Genes: WP_072414626.1 or WP_072415154.1

2. L-lactate dehydrogenase (LDH_L), EC 1.1.1.27
   L-Lactate + Nicotinamide adenine dinucleotide ⇌ H+ + Nicotinamide adenine dinucleotide - reduced + Pyruvate  (cytosol)
   Genes: WP_072415801.1

3. PEPCK re (PEPCK_re), EC 4.1.1.32
   GTP + Oxaloacetate → CO2 + GDP + Phosphoenolpyruvate  (cytosol)
   Genes: WP_072415304.1

4. Pyruvate kinase (PYK), EC 2.7.1.40
   ADP + H+ + Phosphoenolpyruvate → ATP + Pyruvate  (cytosol)
   Genes: WP_072414560.1

5. Phosphoglycerate mutase (PGM), EC 5.4.2.12
   D-Glycerate 2-phosphate ⇌ 3-Phospho-D-glycerate  (cytosol)
   Genes: WP_072414349.1 or WP_072415333.1 or WP_072415388.1

6. Phosphoglycerate kinase (PGK), EC 2.7.2.3
   3-Phospho-D-glycerate + ATP ⇌ 3-Phospho-D-glyceroyl phosphate + ADP  (cytosol)
   Genes: WP_072415331.1

7. Glyceraldehyde-3-phosphate dehydrogenase (GAPD), EC 1.2.1.59
   Glyceraldehyde 3-phosphate + Nicotinamide adenine dinucleotide + Phosphate ⇌ 3-Phospho-D-glyceroyl phosphate + H+ + Nicotinamide adenine dinucleotide - reduced  (cytosol)
   Genes: WP_072415330.1

8. Fructose 6-phosphate aldolase (F6PA), EC 4.1.2
   D-Fructose 6-phosphate ⇌ Dihydroxyacetone + Glyceraldehyde 3-phosphate  (cytosol)

9. Fructose-bisphosphate aldolase (FBA), EC 4.1.2.13
   D-Fructose 1,6-bisphosphate ⇌ Dihydroxyacetone phosphate + Glyceraldehyde 3-phosphate  (cytosol)
   Genes: WP_072414334.1 or WP_072414916.1

10. Triose-phosphate isomerase (TPI), EC 5.3.1.1
   Dihydroxyacetone phosphate ⇌ Glyceraldehyde 3-phosphate  (cytosol)
   Genes: WP_072414910.1 or WP_072415331.1 or WP_072415332.1

11. Fructose-bisphosphatase (FBP), EC 3.1.3.11
   D-Fructose 1,6-bisphosphate + H2O → D-Fructose 6-phosphate + Phosphate  (cytosol)
   Genes: WP_072415736.1

12. Phosphofructokinase (PFK), EC 2.7.1.11
   ATP + D-Fructose 6-phosphate → ADP + D-Fructose 1,6-bisphosphate + H+  (cytosol)
   Genes: WP_072415432.1

13. Glucose-6-phosphate isomerase (PGI), EC 5.3.1.9
   D-Glucose 6-phosphate ⇌ D-Fructose 6-phosphate  (cytosol)
   Genes: WP_072415682.1

14. Glucose-6-phosphate phosphatase (G6PP), EC 3.1.3.9
   D-Glucose 6-phosphate + H2O → D-Glucose + Phosphate  (cytosol)
   Genes: WP_072415789.1

15. Hexokinase (D-glucose:ATP) (HEX1), EC 2.7.1.2
   ATP + D-Glucose → ADP + D-Glucose 6-phosphate + H+  (cytosol)
   Genes: WP_072414955.1 or WP_072415669.1

16. 1,4-alpha-glucan branching enzyme (glycogen -> bglycogen) (GLBRAN2), EC 2.4.1.18
   Glycogen → Branching glycogen  (cytosol)
   Genes: WP_083581701.1

17. Glycogen phosphorylase (GLCP2), EC 2.4.1.1
   Branching glycogen + Phosphate → D-Glucose 1-phosphate  (cytosol)
   Genes: WP_072415423.1

18. Glucose-1-phosphate adenylyltransferase (GLGC), EC 2.7.7.27
   ATP + D-Glucose 1-phosphate + H+ → ADPglucose + Diphosphate  (cytosol)
   Genes: WP_072414561.1 or WP_072415421.1 or WP_072415422.1

19. Glycogen synthase (ADPGlc) (GLCS1), EC 2.4.1.21
   ADPglucose → ADP + Glycogen + H+  (cytosol)
   Genes: WP_083581619.1

20. Glycogen phosphorylase (GLCP)
   Glycogen + Phosphate → D-Glucose 1-phosphate  (cytosol)
   Genes: WP_072415423.1 or WP_083581701.1